3-deoxy-D-manno-octulosonate biosynthesis in Paracoccus alcaliphilus

Class: Carbohydrate biosynthesis. Proteins placed by automatic annotation (unreviewed entries).

Sub-pathway: 3-deoxy-D-manno-octulosonate from D-ribulose 5-phosphate
Step 2 of 3: 3-deoxy-8-phosphooctulonate synthase (EC 2.5.1.55). Genes: kdsA (SAMN04489859_100633, A0A1H8G7F2)
  D-arabinose 5-phosphate + phosphoenolpyruvate + H2O = 3-deoxy-alpha-D-manno-2-octulosonate-8-phosphate + phosphate [RHEA:14053]
